A KEGG organism pathway
Organism: Trachypithecus francoisi (Francois's langur) (Eukaryotes > Animals > Mammals > Primates)
Derived from the reference map by orthology, which does not show that the pathway is active here.

Genes:
* DCTN1 (117062051): dynactin 1 [K04648]
* ACTG1 (117066827): actin, cytoplasmic 2 [K05692]
* ACTB (117072721): actin, cytoplasmic 1 [K05692]
* 117081956: actin, cytoplasmic 1-like [K05692]
* 117083152: actin [K05692]
* 117094375: LOW QUALITY PROTEIN: actin-like [K05692]
* MYL1 (117094579): myosin light chain 1 [K05738]
* TNNC1 (117082828): troponin C, slow skeletal and cardiac muscles isoform X1 [K05865]
* 117072720: LOW QUALITY PROTEIN: tubulin alpha-3 chain-like [K07374]
* 117073751: tubulin alpha-1B chain-like [K07374]
* TUBAL3 (117082443): tubulin alpha chain-like 3 [K07374]
* 117084835: tubulin alpha-3 chain [K07374]
* 117087546: tubulin alpha-3 chain [K07374]
* 117090172: tubulin alpha-1A chain isoform X1 [K07374]
* TUBA1C (117090173): tubulin alpha-1C chain [K07374]
* 117090175: tubulin alpha-1B chain [K07374]
* 117094495: tubulin alpha-4A chain isoform X1 [K07374]
* TUBA8 (117096062): tubulin alpha-8 chain isoform X1 [K07374]
* TUBB6 (117064172): tubulin beta-6 chain [K07375]
* 117064808: LOW QUALITY PROTEIN: tubulin beta-8 chain-like [K07375]
* TUBB1 (117069008): tubulin beta-1 chain [K07375]
* TUBB4A (117074655): tubulin beta-4A chain [K07375]
* 117075478: tubulin beta-4B chain-like [K07375]
* 117079278: tubulin beta-8 chain-like [K07375]
* 117084498: tubulin beta-8 chain-like [K07375]
* 117086238: tubulin beta-8 chain isoform X1 [K07375]
* TUBB2A (117086624): tubulin beta-2A chain [K07375]
* 117088263: tubulin beta-3 chain isoform X1 [K07375]
* TUBB (117088384): tubulin beta chain [K07375]
* TUBB4B (117099095): tubulin beta-4B chain [K07375]
* 117099374: tubulin beta chain [K07375]
* MYO3A (117082337): myosin-IIIa [K08834; EC 2.7.11.1]
* 117089706: tropomyosin 3 [K09290]
* 117090245: tropomyosin 3 [K09290]
* 117093642: tropomyosin 3 [K09290]
* MYH10 (117067713): myosin-10 isoform X1 [K10352]
* MYH14 (117091620): LOW QUALITY PROTEIN: myosin-14 [K10352]
* MYH9 (117095959): myosin-9 isoform X1 [K10352]
* MYH11 (117097612): myosin-11 isoform X1 [K10352]
* ACTA1 (117074530): actin, alpha skeletal muscle [K10354]
* MYO1D (117067538): unconventional myosin-Id isoform X1 [K10356]
* MYO1C (117067953): unconventional myosin-Ic isoform X1 [K10356]
* MYO1E (117070579): unconventional myosin-Ie [K10356]
* MYO1G (117073317): unconventional myosin-Ig isoform X1 [K10356]
* MYO1F (117076150): unconventional myosin-If [K10356]
* MYO1H (117089439): unconventional myosin-Ih isoform X1 [K10356]
* MYO1A (117089904): unconventional myosin-Ia isoform X1 [K10356]
* MYO1B (117094709): unconventional myosin-Ib isoform X1 [K10356]
* MYO5B (117063910): unconventional myosin-Vb isoform X1 [K10357]
* MYO5A (117070636): unconventional myosin-Va isoform X1 [K10357]
* MYO5C (117070641): unconventional myosin-Vc [K10357]
* MYO6 (117087465): unconventional myosin-VI isoform X1 [K10358]
* MYO7A (117080340): myosin VIIa [K10359]
* MYO9A (117070408): myosin IX [K10360]
* MYO9B (117076357): myosin IX [K10360]
* MYO15B (117066684): myosin XVB isoform X1 [K10361]
* MYO15A (117074704): LOW QUALITY PROTEIN: unconventional myosin-XV [K10361]
* MYO18A (117066457): myosin XVIII [K10362]
* MYO18B (117096109): myosin XVIII [K10362]
* 117070244: F-actin-capping protein subunit alpha-2-like [K10364]
* CAPZA2 (117073623): F-actin-capping protein subunit alpha-2 isoform X1 [K10364]
* CAPZA1 (117076503): F-actin-capping protein subunit alpha-1 [K10364]
* CAPZA3 (117090429): F-actin-capping protein subunit alpha-3 [K10364]
* CAPZB (117093211): F-actin-capping protein subunit beta isoform X1 [K10365]
* TNNI1 (117076825): troponin I, slow skeletal muscle [K10371]
* TNNT1 (117091724): troponin T, slow skeletal muscle [K10372]
* TPM1 (117070552): tropomyosin alpha-1 chain isoform X1 [K10373]
* TPM2 (117099008): LOW QUALITY PROTEIN: tropomyosin beta chain [K10374]
* 117063653: tropomyosin 4 [K10375]
* TPM4 (117074867): tropomyosin alpha-4 chain isoform X1 [K10375]
* TUBG2 (117066947): tubulin gamma [K10389]
* 117066950: tubulin gamma [K10389]
* TUBD1 (117067327): tubulin delta [K10390]
* TUBE1 (117096943): tubulin epsilon [K10391]
* KIF1C (117067858): kinesin family member 1 [K10392]
* KIF1B (117093336): kinesin family member 1 [K10392]
* KIF1A (117094285): kinesin family member 1 [K10392]
* KIF2A (117065175): kinesin family member 2/24 [K10393]
* KIF2B (117067250): kinesin family member 2/24 [K10393]
* KIF2C (117092697): kinesin family member 2/24 [K10393]
* KIF24 (117099052): kinesin family member 2/24 [K10393]
* KIF3A (117065884): kinesin family member 3A [K10394]
* 117077742: LOW QUALITY PROTEIN: chromosome-associated kinesin KIF4A-like [K10395]
* 117087938: LOW QUALITY PROTEIN: chromosome-associated kinesin KIF4B-like [K10395]
* KIF5B (117082738): kinesin-1 heavy chain [K10396; EC 5.6.1.3]
* KIF5A (117089867): kinesin heavy chain [K10396; EC 5.6.1.3]
* KIF5C (117095022): kinesin heavy chain [K10396; EC 5.6.1.3]
* KIF9 (117080401): kinesin family member 6/9 [K10397]
* KIF11 (117091760): kinesin family member 11 [K10398]
* KIF12 (117098791): kinesin family member 12 [K10399]
* KIF15 (117084004): kinesin family member 15 [K10400]
* KIF18A (117081754): kinesin family member 18A [K10401]
* KIF20A (117065811): kinesin family member 20 [K10402]
* KIF20B (117086337): kinesin family member 20 [K10402]
* KIF22 (117087630): kinesin family member 22 [K10403]
* KIF26A (117071300): kinesin family member 26 [K10404]
* KIF26B (117074510): kinesin family member 26 [K10404]
* KIFC1 (117087047): kinesin-like protein KIFC1 isoform X1 [K10405; EC 5.6.1.4]
* KIFC2 (117078773): kinesin family member C2/C3 [K10406]
* KIFC3 (117087860): kinesin family member C2/C3 [K10406]
* KLC1 (117071314): kinesin light chain 1 isoform X1 [K10407]
* KLC2 (117080478): kinesin light chain 2 [K10407]
* KLC4 (117087240): kinesin light chain 4 [K10407]
* 117088583: kinesin light chain [K10407]
* KLC3 (117091396): kinesin light chain 3 isoform X1 [K10407]
* DNAH6 (117062109): dynein axonemal heavy chain [K10408]
* DNAH5 (117064760): dynein axonemal heavy chain [K10408]
* DNAH17 (117066772): dynein axonemal heavy chain [K10408]
* DNAH9 (117067680): dynein axonemal heavy chain [K10408]
* DNAH2 (117067755): dynein axonemal heavy chain [K10408]
* DNAH11 (117072267): dynein axonemal heavy chain [K10408]
* DNAH14 (117076125): dynein axonemal heavy chain [K10408]
* DNAH1 (117082791): dynein axonemal heavy chain [K10408]
* DNAH12 (117083040): dynein axonemal heavy chain [K10408]
* DNAH8 (117087164): dynein axonemal heavy chain [K10408]
* DNAH3 (117087521): dynein axonemal heavy chain [K10408]
* DNAH10 (117089205): dynein axonemal heavy chain [K10408]
* DNAH7 (117094698): dynein axonemal heavy chain [K10408]
* DNAI1 (117099047): dynein axonemal intermediate chain 1 [K10409]
* DNALI1 (117092855): dynein axonemal light intermediate chain 1 [K10410]
* DNAL1 (117069360): dynein axonemal light chain 1 [K10411]
* DNAL4 (117070532): dynein axonemal light chain 4 [K10412]
* DYNC1H1 (117071355): cytoplasmic dynein 1 heavy chain 1 [K10413]
* DYNC2H1 (117080179): dynein cytoplasmic 2 heavy chain [K10414]
* DYNC1I1 (117072474): dynein cytoplasmic 1 intermediate chain [K10415]
* DYNC1I2 (117094863): dynein cytoplasmic 1 intermediate chain [K10415]
* DYNC1LI1 (117084303): dynein cytoplasmic 1 light intermediate chain [K10416]
* DYNC1LI2 (117087908): dynein cytoplasmic 1 light intermediate chain [K10416]
* DYNC2LI1 (117062389): dynein cytoplasmic 2 light intermediate chain [K10417]
* DYNLL2 (117067290): dynein light chain LC8-type [K10418]
* 117073340: dynein light chain LC8-type [K10418]
* DYNLL1 (117089295): dynein light chain LC8-type [K10418]
* 117093942: dynein light chain LC8-type [K10418]
* DYNLRB1 (117068674): dynein light chain roadblock-type [K10419]
* DYNLRB2 (117088094): dynein light chain roadblock-type [K10419]
* DYNLT3 (117078538): dynein light chain Tctex-type 1/3 [K10420]
* 117095179: dynein light chain Tctex-type 1/3 [K10420]
* 117095440: dynein light chain Tctex-type 1/3 [K10420]
* DYNLT1 (117097226): dynein light chain Tctex-type 1/3 [K10420]
* DCTN2 (117089883): dynactin 2 [K10424]
* DCTN3 (117099044): dynactin 3 [K10425]
* DCTN4 (117065609): dynactin 4 [K10426]
* 117077282: dynactin 4 [K10426]
* DCTN5 (117087491): dynactin 5 [K10427]
* DCTN6 (117094427): dynactin 6 [K10428]
* DNAI2 (117066627): dynein axonemal intermediate chain 2 [K11143]
* CENPE (117085725): centromeric protein E [K11498]
* TNNC2 (117068847): troponin C, skeletal muscle [K12042]
* TNNI2 (117080453): troponin I, fast skeletal muscle [K12043]
* TNNI3 (117091726): troponin I, cardiac muscle [K12044]
* TNNT2 (117076822): troponin T, cardiac muscle isoform X1 [K12045]
* TNNT3 (117080905): troponin T, fast skeletal muscle [K12046]
* ACTA2 (117086211): actin, aortic smooth muscle [K12313]
* ACTC1 (117070916): actin, alpha cardiac muscle 1 [K12314]
* ACTG2 (117062037): actin, gamma-enteric smooth muscle [K12315]
* MYO10 (117064774): myosin X [K12559]
* MYL3 (117080296): myosin light chain 3 [K12749]
* MYL4 (117067473): myosin light chain 4 [K12750]
* 117070467: myosin light polypeptide 6-like [K12751]
* 117075415: myosin light chain 6B-like isoform X1 [K12751]
* 117080053: myosin light polypeptide 6-like [K12751]
* MYL6B (117089947): myosin light chain 6B isoform X1 [K12751]
* MYL6 (117089948): myosin light polypeptide 6 isoform X1 [K12751]
* 117097251: myosin light chain 6B-like [K12751]
* 117099238: myosin light polypeptide 6-like [K12751]
* MYL5 (117085006): myosin light chain 5 isoform X1 [K12753]
* MYL7 (117073298): myosin regulatory light chain 2, atrial isoform [K12754]
* MYL9 (117068731): myosin regulatory light polypeptide 9 isoform X1 [K12755]
* MYL10 (117072646): myosin regulatory light chain 10 isoform X1 [K12756]
* MYL2 (117089402): myosin regulatory light chain 2, ventricular/cardiac muscle isoform isoform X1 [K12756]
* 117064107: myosin regulatory light chain 12A isoform X1 [K12757]
* MYL12B (117064108): myosin regulatory light chain 12B [K12757]
* MYL11 (117087642): myosin regulatory light chain 2, skeletal muscle isoform [K12758]
* STARD9 (117070798): StAR-related lipid transfer protein 9 [K16491]
* HOOK3 (117095819): protein HOOK3 [K16536]
* ACTR1A (117067648): alpha-centractin [K16575]
* ACTR1B (117099611): beta-centractin [K16575]
* ACTR10 (117069575): actin-related protein 10 [K16576]
* BICDL1 (117089310): BICD family-like cargo adapter [K16756]
* BICDL2 (117097757): BICD family-like cargo adapter [K16756]
* KIF23 (117070427): kinesin family member 23 [K17387]
* MYO16 (117063517): myosin XVI [K17481]
* 117069960: myosin heavy chain 6/7 [K17751]
* 117069961: myosin heavy chain 6/7 [K17751]
* KIF13A (117086769): kinesin family member 13 [K17914]
* KIF13B (117094381): kinesin family member 13 [K17914]
* KIF14 (117074270): kinesin family member 14 [K17915]
* KIF16B (117068430): kinesin family member 16B [K17916]
* KIF25 (117096870): kinesin family member 25 [K18627]
* KIF7 (117070231): kinesin-like protein KIF7 isoform X1 [K18806]
* KIF3B (117068633): kinesin family member 3B [K20196]
* KIF3C (117062609): kinesin family member 3C [K20197]
* KIF17 (117093182): kinesin family member 17 [K20198]
* MYO7B (117095165): myosin VIIb [K21868]
* KIF21B (117075984): kinesin family member 21 [K24185]
* KIF21A (117090292): kinesin family member 21 [K24185]
* KIF27 (117098416): kinesin family member 27 [K24186]
* MYH3 (117067690): LOW QUALITY PROTEIN: myosin-3 [K24220]
* DNAI3 (117092177): dynein axonemal intermediate chain 3 [K24722]
* DNAI4 (117092058): dynein axonemal intermediate chain 4 [K24723]
* KIFAP3 (117073996): kinesin-associated protein 3 [K25388]
* DYNLT2 (117096856): dynein light chain Tctex-type 2 [K25419]
* DYNLT4 (117092694): dynein light chain Tctex-type 4 [K25420]
* DYNLT5 (117093815): dynein light chain Tctex-type 5 [K25421]
* MYO19 (117067349): LOW QUALITY PROTEIN: unconventional myosin-XIX [K25838]
* KIF18B (117066866): kinesin family member 18B [K26156]
* KIF19 (117066629): kinesin family member 19 [K26157]

Name of this pathway: Motor proteins - Trachypithecus francoisi (Francois's langur)
KEGG pathway tfn04814
Class: Cellular Processes > Cell motility
